MapMan bin: Protein homeostasis > autophagy > phagophore expansion > ATG8-binding cargo receptor activities > cargo receptor protein (ATI1/2)
Species: Chenopodium quinoa
Database: MapMan bin assignment (MapMan store resource 546)
Identifier: 19.3.3.1.1
Parent bin: Protein homeostasis > autophagy > phagophore expansion > ATG8-binding cargo receptor activities

Genes assigned to this bin (2):
- aur62004372-ra
- aur62022581-ra
